AGORA2 Lachnospiraceae nov ERR1204044: Cholesterol metabolism
Organism: Lachnospiraceae nov ERR1204044
4 reactions and 3 genes.
Reactions are grouped by the subsystem they have in other AGORA2 strains.

1. Dimethylallyltranstransferase, EC 2.5.1.1
   Dimethylallyl diphosphate + Isopentenyl diphosphate → Geranyl diphosphate + Diphosphate  (cytoplasm)
   Genes: ERR1204044.contigs.RAST.CDS.2324 and unknown genes

2. Geranyltranstransferase, EC 2.5.1.10
   Geranyl diphosphate + Isopentenyl diphosphate → Farnesyl diphosphate + Diphosphate  (cytoplasm)
   Genes: unknown genes and ERR1204044.contigs.RAST.CDS.2324

3. Farnesyltranstransferase, EC 2.5.1.29
   Farnesyl diphosphate + Isopentenyl diphosphate → 2-trans,6-trans,10-trans-geranylgeranyl diphosphate(3-) + Diphosphate  (cytoplasm)
   Genes: ERR1204044.contigs.RAST.CDS.1176

4. Farnesyltranstransferase (Trans, Trans, Cis-Geranylgeranyl Diphosphate-Generating), EC 2.5.1.-
   Farnesyl diphosphate + Isopentenyl diphosphate → Diphosphate + trans,trans,cis-Geranylgeranyl diphosphate  (cytoplasm)
   Genes: ERR1204044.contigs.RAST.CDS.1748